Coenzyme F0 biosynthesis in Halorubrum aquaticum

Class: Cofactor biosynthesis. Proteins placed by automatic annotation (unreviewed entries).

Member: 7,8-didemethyl-8-hydroxy-5-deazariboflavin synthase (EC 4.3.1.32). Genes: cofG (SAMN04488066_11131, A0A1I3BBB6)
  5-amino-5-(4-hydroxybenzyl)-6-(D-ribitylimino)-5,6-dihydrouracil + S-adenosyl-L-methionine = 7,8-didemethyl-8-hydroxy-5-deazariboflavin + 5'-deoxyadenosine + L-methionine + NH4(+) + H(+) [RHEA:55204]
